Organism: Erysipelothrix piscisicarius. Proteins placed by automatic annotation (unreviewed entries).

Sub-pathway: deamido-NAD(+) from nicotinate D-ribonucleotide
Step 1 of 1: nicotinate-nucleotide adenylyltransferase (EC 2.7.7.18); bis(5'-nucleosyl)-tetraphosphatase (symmetrical) (EC 3.6.1.41). Genes: nadD (EEI45_05515, A0A3Q8S7N8)
  nicotinate beta-D-ribonucleotide + ATP + H(+) = deamido-NAD(+) + diphosphate [RHEA:22860]
  P(1),P(4)-bis(5'-adenosyl) tetraphosphate + H2O = 2 ADP + 2 H(+) [RHEA:24252]

Sub-pathway: NAD(+) from deamido-NAD(+) (L-Gln route)
Step 1 of 1: NAD(+) synthase (glutamine-hydrolyzing) (EC 6.3.5.1). Genes: nadE (EEI45_01140, A0A3Q8S6M4)
  deamido-NAD(+) + L-glutamine + ATP + H2O = L-glutamate + AMP + diphosphate + NAD(+) + H(+) [RHEA:24384]

Sub-pathway: iminoaspartate from L-aspartate (dehydrogenase route)
Step 1 of 1: aspartate dehydrogenase (EC 1.4.1.21). Genes: nadX (EEI45_08145, A0A3Q8S883)
  L-aspartate + NADP(+) + H2O = oxaloacetate + NH4(+) + NADPH + H(+) [RHEA:11784]
  L-aspartate + NAD(+) + H2O = oxaloacetate + NH4(+) + NADH + H(+) [RHEA:11788]

Pathway: NAD(+) biosynthesis (cofactor biosynthesis) in Erysipelothrix piscisicarius.
